RNA biosynthesis > RNA polymerase II-dependent transcription > RNA polymerase-II assembly and nuclear import
Brassica napus, MapMan bin assignment (PLAZA 5.0)

Identifier: 15.3.1
Parent bin: RNA biosynthesis > RNA polymerase II-dependent transcription
Child terms with annotated genes: RNA biosynthesis > RNA polymerase II-dependent transcription > RNA polymerase-II assembly and nuclear import > assembly factor (RPAP3) (4); RNA biosynthesis > RNA polymerase II-dependent transcription > RNA polymerase-II assembly and nuclear import > nuclear import factor (RIMA) (4); RNA biosynthesis > RNA polymerase II-dependent transcription > RNA polymerase-II assembly and nuclear import > nuclear import factor (GPN1/QQT2) (3); RNA biosynthesis > RNA polymerase II-dependent transcription > RNA polymerase-II assembly and nuclear import > nuclear import factor (GPN2/QQT1) (2); RNA biosynthesis > RNA polymerase II-dependent transcription > RNA polymerase-II assembly and nuclear import > nuclear import factor (GPN3) (4)

RNA biosynthesis > RNA polymerase II-dependent transcription > RNA polymerase-II assembly and nuclear import > assembly factor (RPAP3) (4):
- A03p66580
- A01p27480
- C01p35320
- C04p27080

RNA biosynthesis > RNA polymerase II-dependent transcription > RNA polymerase-II assembly and nuclear import > nuclear import factor (RIMA) (4):
C07p41490, A06p36990, A02p39030, C02p58640

RNA biosynthesis > RNA polymerase II-dependent transcription > RNA polymerase-II assembly and nuclear import > nuclear import factor (GPN1/QQT2) (3):
- C01p15820
- C03p83720
- A01p13130

RNA biosynthesis > RNA polymerase II-dependent transcription > RNA polymerase-II assembly and nuclear import > nuclear import factor (GPN2/QQT1) (2):
- C04p19130
- A05p14350

RNA biosynthesis > RNA polymerase II-dependent transcription > RNA polymerase-II assembly and nuclear import > nuclear import factor (GPN3) (4):
A03p44220, C03p54610, A04p09170, C04p43130
